# Aminoacyl-tRNA biosynthesis - Renibacterium salmoninarum
KEGG pathway rsa00970
Organism: Renibacterium salmoninarum (Prokaryotes > Bacteria > Actinomycetota > Renibacterium)
Derived from the reference map by orthology, which does not show that the pathway is active here.
Class: Genetic Information Processing > Translation

## Reactions
- L-Tyrosine => L-Tyrosyl-tRNA(Tyr). ATP + L-Tyrosine + tRNA(Tyr) <=> AMP + Diphosphate + L-Tyrosyl-tRNA(Tyr) (R02918, EC 6.1.1.1). Catalysed by tyrosyl-tRNA synthetase: RSal33209_0802.
- L-Alanine => L-Alanyl-tRNA. ATP + L-Alanine + tRNA(Ala) <=> AMP + Diphosphate + L-Alanyl-tRNA (R03038, EC 6.1.1.7). Catalysed by alanyl-tRNA synthetase: RSal33209_1979.
- L-Arginine => L-Arginyl-tRNA(Arg). ATP + L-Arginine + tRNA(Arg) <=> AMP + Diphosphate + L-Arginyl-tRNA(Arg) (R03646, EC 6.1.1.19). Catalysed by arginyl-tRNA synthetase: RSal33209_1427.
- L-Asparaginyl-tRNA(Asn) => L-Aspartyl-tRNA(Asn). L-Asparaginyl-tRNA(Asn) + L-Glutamate + Orthophosphate + ADP <=> L-Aspartyl-tRNA(Asn) + L-Glutamine + ATP + H2O (R04212, EC 6.3.5.6). Catalysed by aspartyl-tRNA(Asn)/glutamyl-tRNA(Gln) amidotransferase subunit A: RSal33209_1289, RSal33209_2315; aspartyl-tRNA(Asn)/glutamyl-tRNA(Gln) amidotransferase subunit B: RSal33209_1290; aspartyl-tRNA(Asn)/glutamyl-tRNA(Gln) amidotransferase subunit C: RSal33209_1288.
- L-Cysteine => L-Cysteinyl-tRNA(Cys). ATP + L-Cysteine + tRNA(Cys) <=> AMP + Diphosphate + L-Cysteinyl-tRNA(Cys) (R03650, EC 6.1.1.16). Catalysed by cysteinyl-tRNA synthetase: RSal33209_0411.
- Glutaminyl-tRNA => L-Glutamyl-tRNA(Gln). Glutaminyl-tRNA + L-Glutamate + Orthophosphate + ADP <=> L-Glutamyl-tRNA(Gln) + L-Glutamine + ATP + H2O (R03905, EC 6.3.5.7). Catalysed by aspartyl-tRNA(Asn)/glutamyl-tRNA(Gln) amidotransferase subunit A: RSal33209_1289, RSal33209_2315; aspartyl-tRNA(Asn)/glutamyl-tRNA(Gln) amidotransferase subunit B: RSal33209_1290; aspartyl-tRNA(Asn)/glutamyl-tRNA(Gln) amidotransferase subunit C: RSal33209_1288.
- Glycine => Glycyl-tRNA(Gly). ATP + Glycine + tRNA(Gly) <=> AMP + Diphosphate + Glycyl-tRNA(Gly) (R03654, EC 6.1.1.14). Catalysed by glycyl-tRNA synthetase: RSal33209_2931.
- L-Histidine => L-Histidyl-tRNA(His). ATP + L-Histidine + tRNA(His) <=> AMP + Diphosphate + L-Histidyl-tRNA(His) (R03655, EC 6.1.1.21). Catalysed by histidyl-tRNA synthetase: RSal33209_1990.
- L-Isoleucine => L-Isoleucyl-tRNA(Ile). ATP + L-Isoleucine + tRNA(Ile) <=> AMP + Diphosphate + L-Isoleucyl-tRNA(Ile) (R03656, EC 6.1.1.5). Catalysed by isoleucyl-tRNA synthetase: RSal33209_3258.
- L-Leucine => L-Leucyl-tRNA. ATP + L-Leucine + tRNA(Leu) <=> AMP + Diphosphate + L-Leucyl-tRNA (R03657, EC 6.1.1.4). Catalysed by leucyl-tRNA synthetase: RSal33209_1940.
- L-Lysine => L-Lysyl-tRNA. ATP + L-Lysine + tRNA(Lys) <=> AMP + Diphosphate + L-Lysyl-tRNA (R03658, EC 6.1.1.6). Catalysed by lysyl-tRNA synthetase, class II: RSal33209_3198.
- L-Methionine => L-Methionyl-tRNA. ATP + L-Methionine + tRNA(Met) <=> AMP + Diphosphate + L-Methionyl-tRNA (R03659, EC 6.1.1.10). Catalysed by methionyl-tRNA synthetase: RSal33209_1051.
- L-Methionyl-tRNA + 10-Formyltetrahydrofolate <=> Tetrahydrofolate + N-Formylmethionyl-tRNA (R03940, EC 2.1.2.9). Catalysed by methionyl-tRNA formyltransferase: RSal33209_2353.
- L-Phenylalanine => L-Phenylalanyl-tRNA(Phe). ATP + L-Phenylalanine + tRNA(Phe) <=> AMP + Diphosphate + L-Phenylalanyl-tRNA(Phe) (R03660, EC 6.1.1.20). Catalysed by phenylalanyl-tRNA synthetase alpha chain: RSal33209_2742, RSal33209_0760, RSal33209_2741; phenylalanyl-tRNA synthetase beta chain: RSal33209_0761.
- L-Proline => L-Prolyl-tRNA(Pro). ATP + L-Proline + tRNA(Pro) <=> AMP + Diphosphate + L-Prolyl-tRNA(Pro) (R03661, EC 6.1.1.15). Catalysed by prolyl-tRNA synthetase: RSal33209_0648.
- L-Serine => L-Seryl-tRNA(Ser). ATP + L-Serine + tRNA(Ser) <=> AMP + Diphosphate + L-Seryl-tRNA(Ser) (R03662, EC 6.1.1.11). Catalysed by seryl-tRNA synthetase: RSal33209_3225.
- L-Threonine => L-Threonyl-tRNA(Thr). ATP + L-Threonine + tRNA(Thr) <=> AMP + Diphosphate + L-Threonyl-tRNA(Thr) (R03663, EC 6.1.1.3). Catalysed by threonyl-tRNA synthetase: RSal33209_1466, RSal33209_2012.
- L-Tryptophan => L-Tryptophanyl-tRNA(Trp). ATP + L-Tryptophan + tRNA(Trp) <=> AMP + Diphosphate + L-Tryptophanyl-tRNA(Trp) (R03664, EC 6.1.1.2). Catalysed by tryptophanyl-tRNA synthetase: RSal33209_3254, RSal33209_0293.
- L-Valine => L-Valyl-tRNA(Val). ATP + L-Valine + tRNA(Val) <=> AMP + Diphosphate + L-Valyl-tRNA(Val) (R03665, EC 6.1.1.9). Catalysed by valyl-tRNA synthetase: RSal33209_3261.
- L-Aspartate => L-Aspartyl-tRNA(Asp). tRNA(Asp) + L-Aspartate + ATP <=> L-Aspartyl-tRNA(Asp) + Diphosphate + AMP (R05577, EC 6.1.1.12). Catalysed by aspartyl-tRNA synthetase: RSal33209_1989.
- L-Glutamate => L-Glutamyl-tRNA(Glu). tRNA(Glu) + L-Glutamate + ATP <=> L-Glutamyl-tRNA(Glu) + Diphosphate + AMP (R05578, EC 6.1.1.17). Catalysed by glutamyl-tRNA synthetase: RSal33209_1063, RSal33209_3355.
- L-Serine => L-Seryl-tRNA(Sec). ATP + L-Serine + tRNA(Sec) <=> AMP + Diphosphate + L-Seryl-tRNA(Sec) (R08218, EC 6.1.1.11). Catalysed by seryl-tRNA synthetase: RSal33209_3225.

## Other genes on the map
- RSal33209_3239: tRNA-Ala [K14218]
- RSal33209_0011: tRNA-Ala [K14218]
- RSal33209_1745: tRNA-Ala [K14218]
- RSal33209_0033: tRNA-Arg [K14219]
- RSal33209_3426: tRNA-Arg [K14219]
- RSal33209_3300: tRNA-Arg [K14219]
- RSal33209_1418: tRNA-Arg [K14219]
- RSal33209_2905: tRNA-Asn [K14220]
- RSal33209_3099: tRNA-Asp [K14221]
- RSal33209_2361: tRNA-Cys [K14222]
- RSal33209_1796: tRNA-Gln [K14223]
- RSal33209_2989: tRNA-Gln [K14223]
- RSal33209_3100: tRNA-Glu [K14224]
- RSal33209_1795: tRNA-Glu [K14224]
- RSal33209_3271: tRNA-Gly [K14225]
- RSal33209_2360: tRNA-Gly [K14225]
- RSal33209_2219: tRNA-Gly [K14225]
- RSal33209_3307: tRNA-His [K14226]
- RSal33209_0009: tRNA-Ile [K14227]
- RSal33209_2325: tRNA-Leu [K14228]
- RSal33209_1033: tRNA-Leu [K14228]
- RSal33209_2886: tRNA-Leu [K14228]
- RSal33209_2052: tRNA-Leu [K14228]
- RSal33209_0340: tRNA-Leu [K14228]
- RSal33209_3169: tRNA-Lys [K14229]
- RSal33209_1040: tRNA-Lys [K14229]
- RSal33209_0926: tRNA-Met [K14230]
- RSal33209_1244: tRNA-Met [K14230]
- RSal33209_0524: tRNA-Met [K14230]
- RSal33209_3098: tRNA-Phe [K14231]
- RSal33209_2568: tRNA-Pro [K14232]
- RSal33209_2812: tRNA-Pro [K14232]
- RSal33209_3270: tRNA-Pro [K14232]
- RSal33209_0607: tRNA-Ser [K14233]
- RSal33209_3346: tRNA-Ser [K14233]
- RSal33209_0065: tRNA-Ser [K14233]
- RSal33209_0620: tRNA-Ser [K14233]
- RSal33209_0925: tRNA-Thr [K14234]
- RSal33209_0390: tRNA-Thr [K14234]
- RSal33209_0450: tRNA-Thr [K14234]
- RSal33209_0985: tRNA-Trp [K14235]
- RSal33209_0859: tRNA-Tyr [K14236]
- RSal33209_2359: tRNA-Val [K14237]
- RSal33209_3330: tRNA-Val [K14237]
- RSal33209_2362: tRNA-Val [K14237]
